# Streptomycin biosynthesis - Fusobacterium gonidiaformans
KEGG pathway fgo00521
Organism: Fusobacterium gonidiaformans (Prokaryotes > Bacteria > Fusobacteriota > Fusobacterium)
Genes are placed on KEGG's reference pathway by orthology. The organism may not use every step.
Class: Metabolism > Biosynthesis of other secondary metabolites

[dTDP-L-Rha biosynthesis, Glc-1P => dTDP-L-Rha (module M00793, complete in this genome)]
1. D-Glucose 1-phosphate => dTDP-glucose. dTTP + D-Glucose 1-phosphate <=> Diphosphate + dTDP-glucose (R02328, EC 2.7.7.24). Catalysed by glucose-1-phosphate thymidylyltransferase: rfbA (C4N16_07635).
2. dTDP-glucose => dTDP-4-oxo-6-deoxy-D-glucose. dTDP-glucose <=> dTDP-4-oxo-6-deoxy-D-glucose + H2O (R06513, EC 4.2.1.46). Catalysed by dTDP-glucose 4,6-dehydratase: C4N16_07625.
3. dTDP-4-oxo-6-deoxy-D-glucose <=> dTDP-4-dehydro-beta-L-rhamnose (R06514, EC 5.1.3.13). Catalysed by dTDP-4-dehydrorhamnose 3,5-epimerase/reductase: C4N16_07630.
4. dTDP-4-dehydro-beta-L-rhamnose => dTDP-L-rhamnose. dTDP-L-rhamnose + NADP+ <=> dTDP-4-dehydro-beta-L-rhamnose + NADPH + H+ (R02777, EC 1.1.1.133). Catalysed by dTDP-4-dehydrorhamnose 3,5-epimerase/reductase: C4N16_07630.

[Further reactions]
D-Glucose 1-phosphate <=> D-Glucose 6-phosphate (R08639, EC 5.4.2.2). Catalysed by phosphoglucomutase: C4N16_06780.
D-Glucose => D-Glucose 6-phosphate. ATP + D-Glucose <=> ADP + D-Glucose 6-phosphate (R00299, EC 2.7.1.2). Catalysed by glucokinase: C4N16_03065.

[Modules complete in this genome]
dTDP-L-Rha biosynthesis, Glc-1P => dTDP-L-Rha (M00793)
